Inorganic nutrients metabolism

Organism: Vigna radiata
Source: Plant Reactome R-VRA-5368291; GO: metabolic process (GO:0008152)

Inferred computationally, by protein orthology, from the curated rice pathway; names of forms and residue numbers follow that pathway's proteins.

Parent pathway: Metabolism and regulation
Sub-pathways:
- Ammonia assimilation cycle
- Cyanate degradation
- Nitrate assimilation
- Sulfate activation for sulfonation
- Thiosulfate disproportionation III (rhodanese)
- Response to iron deficiency

Participating genes (sub-pathways included) (36): LOC106752554, LOC106754071, LOC106755224, LOC106755379, LOC106756019, LOC106756794, LOC106756922, LOC106757638, LOC106760855, LOC106761140, LOC106761538, LOC106761747, LOC106761843, LOC106762720, LOC106763809, LOC106764181, LOC106764633, LOC106764801, LOC106764856, LOC106765927, LOC106770769, LOC106771058, LOC106771245, LOC106771665, LOC106771932, LOC106772622, LOC106774433, LOC106775673, LOC106775696, LOC106775732, LOC106776261, LOC106778389, LOC106778734, LOC106779026, LOC106779923, Vradi08g00470